Selenocysteinyl-tRNA(Sec) biosynthesis in Secundilactobacillus odoratitofui DSM 19909 = JCM 15043

Class: Aminoacyl-tRNA biosynthesis. Proteins placed by automatic annotation (unreviewed entries).

Sub-pathway: L-seryl-tRNA(Sec) from L-serine and tRNA(Sec)
Step 1 of 1: serine--tRNA ligase (EC 6.1.1.11). Genes: serS (FD04_GL001952, A0A0R1LV75)
  tRNA(Sec) + L-serine + ATP = L-seryl-tRNA(Sec) + AMP + diphosphate + H(+) [RHEA:42580]
  tRNA(Ser) + L-serine + ATP = L-seryl-tRNA(Ser) + AMP + diphosphate + H(+) [RHEA:12292]
